Organism: Dianthus caryophyllus
Source: CarnationCyc enzyme list, placed on PMN pathways by enzyme name (computationally predicted pathway/genome database)

Reactions in order:
1. S-adenosyl-L-methionine + (E)-caffeoyl-CoA => H+ + feruloyl-CoA + S-adenosyl-L-homocysteine (EC 2.1.1.104)
   enzyme: caffeoyl-CoA O-methyltransferase, encoded by DCA17069, DCA17070, DCA43766, DCA49547
2. feruloyl-CoA + 2-oxoglutarate + dioxygen => 6'-hydroxyferuloyl-CoA + succinate + CO2 (EC 1.14.11)
   enzyme: 4-feruloyl 2-hydroxylase, encoded by DCA60215, DCA35846, DCA54404, DCA26388, DCA26389, DCA20720, DCA20722, DCA21593, DCA28567, DCA53735, DCA47550, DCA23712, DCA58572, DCA15929, DCA15966, DCA34426, DCA16589
3. 6'-hydroxyferuloyl-CoA => scopoletin + coenzyme A (spontaneous)

Genes (21): DCA17069, DCA17070, DCA43766, DCA49547, DCA60215, DCA35846, DCA54404, DCA26388, DCA26389, DCA20720, DCA20722, DCA21593, DCA28567, DCA53735, DCA47550, DCA23712, DCA58572, DCA15929, DCA15966, DCA34426, DCA16589

Pathway name: scopoletin biosynthesis

Identifier: PWY-6792
Pathway class: Coumarins Biosynthesis
Linked pathways: (E)-caffeoyl-CoA -> phenylpropanoid biosynthesis
Evidence in the reference record: experimental
References: PMID 18547395

Summary (from the reference record of this pathway):
Scopoletin (7-hydroxy-6-methoxy coumarin) is a hydroxycoumarin. It is found in a number of plant species including Arabidopsis, cassava, sweet potato, sunflower, cotton and tobacco [PMID 19004461, 18547395]. Scopoletin is thought to be involved in plant defense responses. In tobacco, accumulation of scopoletin was shown to strongly correlate with tobacco mosaic virus-induced localized acquired resistance [PMID 12060240]. Scopoletin was indicated to have many pharmacological effects as well, such as antidepressant [PMID 20599906], anti-arthritic [PMID 21078410], anti-gastro-esophageal inflammatory [PMID 21163341], potential in ameliorate insulin resistance [PMID 20886413], and potential in treatment of hypertriglyceridemia [PMID 17786283]. In addition, it was also shown to have antitermite activity [PMID 20563628]. The biosynthesis pathway leading to scopoletin in plants is still largely unclear. Genetic and biochemical evidence in Arabidopsis supports that, in this plant, scopoletin is derived from feruloyl-CoA, not ferulate [PMID 18547395] as previously thought. A 2-oxoglutarate-dependent dioxygenase is responsible for the ortho-hydroxylation of feruloyl-CoA, an important branch point from lignin biosynthesis. Ortho-hydroxylation of the feruloyl-CoA aromatic ring is followed by trans-cis isomerization of the side chain, and subsequent lactonization to close the ring and yield scopoletin. The mechanism of the E-Z isomerization step in the biosynthesis of coumarins varies between genera or even species, for being either light-dependent photoisomerization or light-independent enzyme catalyzed isomerization [PMID 19004461]. It is not clear what mechanism is involved in the above depicted scopoletin biosynthesis pathway in Arabidopsis.
